Pathway: Pyruvate metabolism - Clostridium botulinum B1 Okra
KEGG pathway cbb00620
Organism: Clostridium botulinum B1 Okra (Prokaryotes > Bacteria > Clostridia > Clostridium)
The steps and any description are KEGG's general ones. This genome's genes are matched to them by orthology.
Class: Metabolism > Carbohydrate metabolism

[Pyruvate oxidation, pyruvate => acetyl-CoA (module M00307, complete in this genome)]
1. Pyruvate + Thiamin diphosphate => 2-(alpha-Hydroxyethyl)thiamine diphosphate. Reaction R00014. No gene is listed for this step.
2. 2-(alpha-Hydroxyethyl)thiamine diphosphate + Enzyme N6-(lipoyl)lysine => [Dihydrolipoyllysine-residue acetyltransferase] S-acetyldihydrolipoyllysine + Thiamin diphosphate. Reaction R03270. No gene is listed for this step.
3. [Dihydrolipoyllysine-residue acetyltransferase] S-acetyldihydrolipoyllysine <=> Acetyl-CoA + Enzyme N6-(dihydrolipoyl)lysine. Acetyl-CoA + Enzyme N6-(dihydrolipoyl)lysine <=> CoA + [Dihydrolipoyllysine-residue acetyltransferase] S-acetyldihydrolipoyllysine (R02569, EC 2.3.1.12). Catalysed by pyruvate dehydrogenase E2 component (dihydrolipoyllysine-residue acetyltransferase): acoC (CLD_2922).
Alternative to steps 1-3: Pyruvate => Acetyl-CoA. Pyruvate + CoA + NAD+ <=> Acetyl-CoA + CO2 + NADH + H+ (R00209, EC 1.2.1.104). Catalysed by dihydrolipoyl dehydrogenase: CLD_0066, acoL (CLD_2921); pyruvate dehydrogenase E2 component (dihydrolipoyllysine-residue acetyltransferase): acoC. Alternatively: 2 Reduced ferredoxin + Acetyl-CoA + CO2 + 2 H+ <=> 2 Oxidized ferredoxin + Pyruvate + CoA (R01196, EC 1.2.7.1, 1.2.7.11). Catalysed by 2-oxoglutarate/2-oxoacid ferredoxin oxidoreductase subunit alpha: CLD_1083; 2-oxoglutarate/2-oxoacid ferredoxin oxidoreductase subunit beta: CLD_1084; pyruvate-ferredoxin/flavodoxin oxidoreductase: CLD_1814, CLD_3375. Alternatively: Pyruvate + CoA + Oxidized flavodoxin <=> Acetyl-CoA + CO2 + Reduced flavodoxin (R10866, EC 1.2.8.1). Catalysed by pyruvate-ferredoxin/flavodoxin oxidoreductase: CLD_1814, CLD_3375.
4. Enzyme N6-(dihydrolipoyl)lysine <=> Enzyme N6-(lipoyl)lysine. Enzyme N6-(dihydrolipoyl)lysine + NAD+ <=> Enzyme N6-(lipoyl)lysine + NADH + H+ (R07618, EC 1.8.1.4). Catalysed by dihydrolipoyl dehydrogenase: CLD_0066, acoL.

[Phosphate acetyltransferase-acetate kinase pathway, acetyl-CoA => acetate (module M00579, complete in this genome)]
1. Acetyl-CoA <=> Acetyl phosphate. Acetyl-CoA + Orthophosphate <=> CoA + Acetyl phosphate (R00230, EC 2.3.1.8). Catalysed by phosphate acetyltransferase: pta (CLD_2180).
2. Acetyl phosphate <=> Acetate. ATP + Acetate <=> ADP + Acetyl phosphate (R00315, EC 2.7.2.1). Catalysed by acetate kinase: ackA (CLD_2181).

[Further reactions]
Pyruvate <=> Phosphoenolpyruvate. ATP + Pyruvate + Orthophosphate <=> AMP + Phosphoenolpyruvate + Diphosphate (R00206, EC 2.7.9.1). Catalysed by pyruvate, orthophosphate dikinase: ppdK (CLD_1604).
Phosphoenolpyruvate => Pyruvate. ATP + Pyruvate <=> ADP + Phosphoenolpyruvate (R00200, EC 2.7.1.40). Catalysed by pyruvate kinase: pykA (CLD_1136).
Acetyl-CoA + Formate <=> Pyruvate. Acetyl-CoA + Formate <=> CoA + Pyruvate (R00212, EC 2.3.1.54). Catalysed by formate C-acetyltransferase: pfl (CLD_1316).
Acetyl-CoA => Acetoacetyl-CoA. 2 Acetyl-CoA <=> CoA + Acetoacetyl-CoA (R00238, EC 2.3.1.9). Catalysed by acetyl-CoA C-acetyltransferase: CLD_1331.
(S)-Malate <=> Pyruvate. (S)-Malate + NAD+ <=> Pyruvate + CO2 + NADH + H+ (R00214, EC 1.1.1.38). Catalysed by malate dehydrogenase (oxaloacetate-decarboxylating): CLD_0518, CLD_0565.
Pyruvate => Oxaloacetate. ATP + Pyruvate + HCO3- <=> ADP + Orthophosphate + Oxaloacetate (R00344, EC 6.4.1.1). Catalysed by pyruvate carboxylase: pyc (CLD_1211).
Acetyl-CoA => Malonyl-CoA. ATP + Acetyl-CoA + HCO3- <=> ADP + Orthophosphate + Malonyl-CoA (R00742, EC 6.4.1.2). Catalysed by acetyl-CoA carboxylase, biotin carboxylase subunit: accC (CLD_0890); acetyl-CoA carboxylase carboxyl transferase subunit alpha: accA (CLD_0892); acetyl-CoA carboxylase carboxyl transferase subunit beta: accD (CLD_0891); acetyl-CoA carboxylase biotin carboxyl carrier protein: accB (CLD_0888).
(R)-Lactate <=> Pyruvate. (R)-Lactate + NAD+ <=> Pyruvate + NADH + H+ (R00704, EC 1.1.1.28). Catalysed by D-lactate dehydrogenase: ldhA (CLD_1240).
(R)-Lactate => Pyruvate. (R)-Lactate + 2 NAD+ + 2 Reduced ferredoxin <=> Pyruvate + 2 NADH + 2 Oxidized ferredoxin (R13049, EC 1.1.1.436). Catalysed by lactate dehydrogenase (NAD+,ferredoxin) subunit LctD: CLD_3557; lactate dehydrogenase (NAD+,ferredoxin) subunit LctC: CLD_3558; lactate dehydrogenase (NAD+,ferredoxin) subunit LctB: CLD_3559.
Phosphoenolpyruvate => Pyruvate. Nucleoside triphosphate + Pyruvate <=> NDP + Phosphoenolpyruvate (R02320, EC 2.7.1.40). Catalysed by pyruvate kinase: pykA.
(S)-Malate <=> Fumarate. (S)-Malate <=> Fumarate + H2O (R01082, EC 4.2.1.2). Catalysed by fumarate hydratase subunit alpha: CLD_1063; fumarate hydratase subunit beta: CLD_1064.
(S)-Lactate <=> Pyruvate. (S)-Lactate + NAD+ <=> Pyruvate + NADH + H+ (R00703, EC 1.1.1.27). Catalysed by L-lactate dehydrogenase: ldh (CLD_3035).
(S)-Lactate <=> (R)-Lactate (R01450, EC 5.1.2.1). Catalysed by lactate racemase: CLD_2606, CLD_2826, CLD_3560.
(S)-Lactate => Pyruvate. (S)-Lactate + 2 NAD+ + 2 Reduced ferredoxin <=> Pyruvate + 2 NADH + 2 Oxidized ferredoxin (R13050, EC 1.1.1.436). Catalysed by lactate dehydrogenase (NAD+,ferredoxin) subunit LctD: CLD_3557; lactate dehydrogenase (NAD+,ferredoxin) subunit LctC: CLD_3558; lactate dehydrogenase (NAD+,ferredoxin) subunit LctB: CLD_3559.
Acetaldehyde <=> Acetyl-CoA. Acetaldehyde + CoA + NAD+ <=> Acetyl-CoA + NADH + H+ (R00228, EC 1.2.1.10). Catalysed by acetaldehyde dehydrogenase (acetylating): eutE (CLD_2533); acetaldehyde dehydrogenase / alcohol dehydrogenase: adhE (CLD_0407).
Acetaldehyde <=> Acetate. Acetaldehyde + NAD+ + H2O <=> Acetate + NADH + H+ (R00710, EC 1.2.1.3). Catalysed by aldehyde dehydrogenase (NAD+): CLD_3461.
Ethanol <=> Acetaldehyde. Ethanol + NAD+ <=> Acetaldehyde + NADH + H+ (R00754, EC 1.1.1.1). Catalysed by acetaldehyde dehydrogenase / alcohol dehydrogenase: adhE.
(R)-S-Lactoylglutathione => (R)-Lactate. (R)-S-Lactoylglutathione + H2O <=> Glutathione + (R)-Lactate (R01736, EC 3.1.2.6). Catalysed by hydroxyacylglutathione hydrolase: CLD_1483.
Methylglyoxal <=> (S)-Lactaldehyde. (S)-Lactaldehyde + NADP+ <=> Methylglyoxal + NADPH + H+ (R02260, EC 1.1.1.283). Catalysed by methylglyoxal/glyoxal reductase: CLD_3583.
(R)-S-Lactoylglutathione <=> Methylglyoxal. (R)-S-Lactoylglutathione <=> Glutathione + Methylglyoxal (R02530, EC 4.4.1.5). Catalysed by lactoylglutathione lyase: CLD_2397.

[Modules complete in this genome]
Phosphate acetyltransferase-acetate kinase pathway, acetyl-CoA => acetate (M00579)
Pyruvate oxidation, pyruvate => acetyl-CoA (M00307)
